Organism: Candidatus Nitrosacidicoccus tergens. Proteins placed by automatic annotation (unreviewed entries).

Sub-pathway: AMP from IMP
Step 1 of 2: adenylosuccinate synthase (EC 6.3.4.4). Genes: purA (NSCAC_1629, A0A7G1QBE3)
  IMP + L-aspartate + GTP = N(6)-(1,2-dicarboxyethyl)-AMP + GDP + phosphate + 2 H(+) [RHEA:15753]
Step 2 of 2: adenylosuccinate lyase (EC 4.3.2.2). Genes: purB (NSCAC_0584, A0A7G1Q8U0)
  N(6)-(1,2-dicarboxyethyl)-AMP = fumarate + AMP [RHEA:16853]
  (2S)-2-[5-amino-1-(5-phospho-beta-D-ribosyl)imidazole-4-carboxamido]succinate = 5-amino-1-(5-phospho-beta-D-ribosyl)imidazole-4-carboxamide + fumarate [RHEA:23920]

Pathway: AMP biosynthesis via de novo pathway (purine metabolism) in Candidatus Nitrosacidicoccus tergens.
